# Protein biosynthesis > ribosome biogenesis > large ribosomal subunit (LSU) > LSU proteome > component RPL13a

Organism: Chenopodium quinoa
Source: MapMan bin assignment (PLAZA 5.0)

Genes assigned to this bin (4):
LOC110688522 LOC110700940 LOC110684168 AUR62036500

Identifier: 17.1.2.1.14
Parent bin: Protein biosynthesis > ribosome biogenesis > large ribosomal subunit (LSU) > LSU proteome
